A KEGG organism pathway
Organism: Dickeya solani IPO 2222 (Prokaryotes > Bacteria > Enterobacteria > Dickeya)
Projected from a reference pathway through KEGG orthologs, so not all of it need apply to this organism.

## Reactions
- L-Tyrosine <=> 3-(4-Hydroxyphenyl)pyruvate. L-Tyrosine + 2-Oxoglutarate <=> 3-(4-Hydroxyphenyl)pyruvate + L-Glutamate (R00734, EC 2.6.1.1, 2.6.1.57, 2.6.1.9). Catalysed by aspartate aminotransferase: A4U42_02470, A4U42_17215; aspartate aminotransferase: A4U42_00780; histidinol-phosphate aminotransferase: A4U42_18670; aromatic-amino-acid transaminase: A4U42_05095.
- Prephenate => 3-(4-Hydroxyphenyl)pyruvate. Prephenate + NAD+ <=> 3-(4-Hydroxyphenyl)pyruvate + CO2 + NADH + H+ (R01728, EC 1.3.1.12). Catalysed by chorismate mutase / prephenate dehydrogenase: tyrA (A4U42_03770).

This pathway is Novobiocin biosynthesis - Dickeya solani IPO 2222.
KEGG pathway dso00401
Class: Metabolism > Biosynthesis of other secondary metabolites
